7-cyano-7-deazaguanine biosynthesis in endosymbiont of Escarpia spicata

Class: Purine metabolism. Proteins placed by automatic annotation (unreviewed entries).

Member: 6-carboxytetrahydropterin synthase (EC 4.1.2.50). Genes: DIZ78_17345 (A0A370DBA3)
  7,8-dihydroneopterin 3'-triphosphate + H2O = 6-carboxy-5,6,7,8-tetrahydropterin + triphosphate + acetaldehyde + 2 H(+) [RHEA:27966]
Member: 7-carboxy-7-deazaguanine synthase (EC 4.3.99.3). Genes: queE (DIZ78_08900, A0A370DNY8)
  6-carboxy-5,6,7,8-tetrahydropterin + H(+) = 7-carboxy-7-carbaguanine + NH4(+) [RHEA:27974]
Member: 7-cyano-7-deazaguanine synthase (EC 6.3.4.20). Genes: queC (DIZ78_08895, A0A370DMY5)
  7-carboxy-7-carbaguanine + NH4(+) + 2 ATP = 7-cyano-7-carbaguanine + 2 AMP + 2 diphosphate + 2 H(+) [RHEA:27982]
